ZNF169: predicted functional interactions
Reactome functional interaction network. Organism: Homo sapiens.

ZNF169 has a predicted functional interaction (classifier score) with ABT1 (0.89), AEBP2 (0.89), ASXL3 (0.90), DMTF1 (0.90), FOXP4 (0.89), GFI1B (0.89), GZF1 (0.95), HIC2 (0.91), KLF16 (0.91), L3MBTL1 (0.89), MAMLD1 (0.89), MED17 (0.89), MED7 (0.89), RBAK (0.95), SALL3 (0.89), SAP30L (0.90), SCML2 (0.89), SCRT1 (0.88), SNAI3 (0.91), SP5 (0.89), SP7 (0.89), SSX3 (0.89), SSX5 (0.89), TCEA2 (0.90), VEZF1 (0.89), YY2 (0.89), ZBTB10 (0.97), ZBTB11 (0.91), ZBTB22 (0.89), ZBTB24 (0.97), ZBTB3 (0.89), ZBTB4 (0.89), ZBTB40 (0.91), ZBTB41 (0.89), ZBTB42 (0.94), ZBTB47 (0.91), ZBTB48 (0.89), ZBTB5 (0.93), ZBTB7B (0.89), ZBTB8A (0.93), ZFP1 (0.91), ZFP2 (0.91), ZFP42 (0.88), ZFP69B (0.89), ZFY (0.89), ZKSCAN1 (0.89), ZKSCAN4 (0.91), ZKSCAN7 (0.89), ZKSCAN8 (0.96), ZNF10 (0.89), ZNF100 (0.91), ZNF101 (0.91), ZNF107 (0.89), ZNF114 (0.91), ZNF121 (0.93), ZNF124 (0.89), ZNF141 (0.91), ZNF142 (0.91), ZNF143 (0.89), ZNF157 (0.91), ZNF160 (0.89), ZNF165 (0.89), ZNF17 (0.89), ZNF174 (0.88), ZNF18 (0.88), ZNF180 (0.89), ZNF182 (0.89), ZNF184 (0.95), ZNF195 (0.88), ZNF20 (0.89), ZNF213 (0.88), ZNF215 (0.88), ZNF221 (0.89), ZNF222 (0.89), ZNF223 (0.89), ZNF224 (0.89), ZNF225 (0.89), ZNF230 (0.89), ZNF232 (0.91), ZNF233 (0.94), ZNF239 (0.92), ZNF248 (0.89), ZNF25 (0.89), ZNF254 (0.89), ZNF256 (0.94), ZNF257 (0.88), ZNF263 (0.95), ZNF266 (0.89), ZNF273 (0.91), ZNF275 (0.91), ZNF276 (0.89), ZNF285 (0.89), ZNF287 (0.88), ZNF296 (0.89), ZNF300 (0.89), ZNF302 (0.88), ZNF304 (0.89), ZNF316 (0.96), ZNF317 (0.89), ZNF319 (0.89), ZNF32 (0.91), ZNF322 (0.88), ZNF324 (0.97), ZNF329 (0.89), ZNF331 (0.92), ZNF333 (0.90), ZNF337 (0.92), ZNF33B (0.93), ZNF341 (0.89), ZNF343 (0.89), ZNF345 (0.89), ZNF347 (0.89), ZNF358 (0.91), ZNF362 (0.89), ZNF37A (0.89), ZNF382 (0.89), ZNF383 (0.90), ZNF394 (0.89), ZNF396 (0.88), ZNF397 (0.94), ZNF398 (0.89), ZNF408 (0.91), ZNF410 (0.89), ZNF415 (0.89), ZNF416 (0.89), ZNF417 (0.89), ZNF419 (0.89), ZNF420 (0.89), ZNF426 (0.89), ZNF430 (0.91), ZNF433 (0.91), ZNF436 (0.89), ZNF44 (0.89), ZNF440 (0.89), ZNF441 (0.88), ZNF442 (0.89), ZNF443 (0.89), ZNF444 (0.88), ZNF445 (0.96), ZNF446 (0.88), ZNF449 (0.91), ZNF45 (0.95), ZNF460 (0.91), ZNF473 (0.89), ZNF479 (0.89), ZNF48 (0.89), ZNF484 (0.89), ZNF485 (0.89), ZNF486 (0.91), ZNF490 (0.89).
ZNF169 has a predicted functional interaction (classifier score) with ZNF491 (0.89), ZNF492 (0.89), ZNF496 (0.93), ZNF497 (0.89), ZNF502 (0.91), ZNF506 (0.89), ZNF510 (0.92), ZNF512 (0.91), ZNF517 (0.89), ZNF519 (0.91), ZNF524 (0.89), ZNF544 (0.89), ZNF546 (0.88), ZNF547 (0.89), ZNF548 (0.89), ZNF549 (0.89), ZNF554 (0.89), ZNF555 (0.89), ZNF556 (0.89), ZNF557 (0.89), ZNF558 (0.92), ZNF559 (0.89), ZNF560 (0.89), ZNF561 (0.89), ZNF562 (0.91), ZNF563 (0.89), ZNF564 (0.89), ZNF566 (0.89), ZNF567 (0.89), ZNF569 (0.89), ZNF57 (0.91), ZNF574 (0.89), ZNF575 (0.91), ZNF581 (0.89), ZNF582 (0.89), ZNF583 (0.89), ZNF584 (0.89), ZNF594 (0.90), ZNF596 (0.89), ZNF597 (0.91), ZNF599 (0.92), ZNF610 (0.89), ZNF613 (0.89), ZNF621 (0.88), ZNF625 (0.89), ZNF626 (0.91), ZNF627 (0.91), ZNF629 (0.95), ZNF646 (0.89), ZNF649 (0.89), ZNF652 (0.94), ZNF653 (0.89), ZNF660 (0.89), ZNF664 (0.91), ZNF665 (0.88), ZNF669 (0.89), ZNF670 (0.89), ZNF671 (0.88), ZNF672 (0.89), ZNF676 (0.89), ZNF679 (0.89), ZNF680 (0.89), ZNF681 (0.88), ZNF682 (0.91), ZNF683 (0.89), ZNF684 (0.89), ZNF687 (0.89), ZNF688 (0.89), ZNF689 (0.97), ZNF692 (0.91), ZNF696 (0.88), ZNF697 (0.89), ZNF700 (0.88), ZNF701 (0.89), ZNF707 (0.89), ZNF708 (0.89), ZNF709 (0.89), ZNF713 (0.91), ZNF714 (0.89), ZNF716 (0.89), ZNF718 (0.89), ZNF730 (0.89), ZNF732 (0.89), ZNF736 (0.89), ZNF737 (0.89), ZNF74 (0.91), ZNF75A (0.89), ZNF75D (0.88), ZNF76 (0.89), ZNF764 (0.89), ZNF765 (0.89), ZNF766 (0.89), ZNF77 (0.89), ZNF771 (0.89), ZNF773 (0.89), ZNF777 (0.89), ZNF778 (0.89), ZNF782 (0.89), ZNF784 (0.89), ZNF785 (0.94), ZNF786 (0.89), ZNF79 (0.89), ZNF791 (0.91), ZNF799 (0.88), ZNF80 (0.89), ZNF800 (0.89), ZNF823 (0.91), ZNF829 (0.89), ZNF83 (0.89), ZNF844 (0.89), ZNF85 (0.88), ZNF865 (0.93), ZNF875 (0.92), ZNF883 (0.89), ZNF891 (0.89), ZNF90 (0.88), ZNF91 (0.89), ZNF92 (0.96), ZNF93 (0.88), ZNF98 (0.89), ZSCAN16 (0.91), ZSCAN20 (0.88), ZSCAN22 (0.89), ZSCAN25 (0.96), ZSCAN26 (0.90), ZSCAN29 (0.88), ZSCAN30 (0.88), ZSCAN31 (0.88), ZSCAN32 (0.88), ZSCAN4 (0.88), ZSCAN5A (0.88), ZSCAN9 (0.91).